LPS core biosynthesis in Helicobacter aurati

Class: Bacterial outer membrane biogenesis. Proteins placed by automatic annotation (unreviewed entries).

Member: D-glycero-beta-D-manno-heptose 1-phosphate adenylyltransferase (EC 2.7.7.70); D-glycero-beta-D-manno-heptose-7-phosphate kinase (EC 2.7.1.167). Genes: hldE (CQA66_03315, A0A3D8J6B2)
  D-glycero-beta-D-manno-heptose 1-phosphate + ATP + H(+) = ADP-D-glycero-beta-D-manno-heptose + diphosphate [RHEA:27465]
  D-glycero-beta-D-manno-heptose 7-phosphate + ATP = D-glycero-beta-D-manno-heptose 1,7-bisphosphate + ADP + H(+) [RHEA:27473]
Member: lipid IVA 3-deoxy-D-manno-octulosonic acid transferase (EC 2.4.99.12). Genes: CQA66_07940 (A0A3D8J0F0)
  lipid IVA (E. coli) + CMP-3-deoxy-beta-D-manno-octulosonate = alpha-Kdo-(2->6)-lipid IVA (E. coli) + CMP + H(+) [RHEA:28066]
